EMBL GEMs Microbacterium esteraromaticum B Mb 05 01, a genome-scale metabolic model of Microbacterium esteraromaticum B Mb 05 01: subsystems with one or two reactions
The model file names no subsystems; reactions are grouped by the subsystem or pathway that their identifiers have in BiGG, VMH, KEGG or MetaCyc, so a group may be only a fragment of its pathway.

Benzoate degradation
1. 3-oxoadipyl-CoA thiolase, EC 2.3.1.174
   Coenzyme A + 3-Oxoadipyl-CoA → Acetyl-CoA + Succinyl-CoA  (cytosol)
   Genes: WP_087130555.1 or WP_087132250.1 or WP_087132381.1

Aminosugars metabolism
1. Phosphoacetylglucosamine mutase, EC 5.4.2.3
   N-Acetyl-D-glucosamine 6-phosphate ⇌ N-Acetyl-D-glucosamine 1-phosphate  (cytosol)
   Genes: WP_087132286.1

Propanoate metabolism
1. Acetyl-CoA synthase (propionate), EC 6.2.1.17
   ATP + Coenzyme A + Propionate (n-C3:0) → AMP + Propanoyl-CoA + Diphosphate  (cytosol)
   Genes: WP_087129516.1
2. (S)-Methylmalonate semialdehyde:NAD+ oxidoreductase (CoA-propanoylating), EC 1.2.1.27
   Coenzyme A + Nicotinamide adenine dinucleotide + (S)-Methylmalonate semialdehyde → CO2 + Nicotinamide adenine dinucleotide - reduced + Propanoyl-CoA  (cytosol)
   Genes: WP_087131879.1

Pyruvate Met
1. Acylphosphatase (2), EC 3.6.1.7
   Acetyl phosphate + H2O → Acetate + H+ + Phosphate  (cytosol)
   Genes: WP_087129690.1

Thiamine metabolism
1. 4 amino 5 hydroxymethyl 2 methylpyrimidine synthetase
   5-amino-1-(5-phospho-D-ribosyl)imidazole + 2 H+ → 4-Amino-5-hydroxymethyl-2-methylpyrimidine + Glycolaldehyde + Phosphate  (cytosol)
2. Thiaminase, EC 3.5.99.2
   H2O + Thiamin → 4-Amino-5-hydroxymethyl-2-methylpyrimidine + 4-Methyl-5-(2-hydroxyethyl)-thiazole + H+  (cytosol)

IMP Biosynthesis
1. Phosphoribosylaminoimidazole carboxylase, EC 4.1.1.21
   5-amino-1-(5-phospho-D-ribosyl)imidazole + CO2 ⇌ 5-amino-1-(5-phospho-D-ribosyl)imidazole-4-carboxylate + H+  (cytosol)
   Genes: WP_087130705.1 and WP_087130706.1

Redox Metabolism
1. Aldehyde dehydrogenase  formaldehyde  NAD, EC 1.2.1.46
   Formaldehyde + H2O + Nicotinamide adenine dinucleotide → Formate + 2 H+ + Nicotinamide adenine dinucleotide - reduced  (cytosol)
   Genes: WP_087132379.1 or WP_087132501.1

Methylglyoxal Metabolism
1. Methylglyoxal synthase, EC 4.2.3.3
   Dihydroxyacetone phosphate → Methylglyoxal + Phosphate  (cytosol)
   Genes: WP_087132911.1 (can also be spontaneous)
2. Aldose reductase (methylglyoxal), EC 1.1.1.-
   H+ + Methylglyoxal + Nicotinamide adenine dinucleotide phosphate - reduced → Acetol + Nicotinamide adenine dinucleotide phosphate  (cytosol)
   Genes: WP_087130203.1 or WP_087131452.1 or WP_087131486.1 or WP_087132206.1

Ubiquinone Biosynthesis
1. S-adenosylmethione:2-demthylmenaquinone methyltransferase (menaquinone 8)
   2-Demethylmenaquinone 8 + S-Adenosyl-L-methionine + H+ → S-Adenosyl-L-homocysteine + Menaquinol 8  (cytosol)
   Genes: WP_087130378.1

Phenylalanine, tyrosine and tryptophan biosynthesis
1. Anthranilate synthase 2, EC 4.1.3.27
   Chorismate + Ammonium → Anthranilate + H+ + H2O + Pyruvate  (cytosol)

ATP-driven transport
1. L-arginine transport via ABC system, EC 3.6.3.21
   ATP [cytosol] + H2O [cytosol] + L-Arginine [extracellular space] → ADP [cytosol] + L-Arginine [cytosol] + H+ [cytosol] + Phosphate [cytosol]
   Genes: WP_087129612.1 and WP_087130617.1 and WP_087132456.1

Urea cycle/amino group metabolism
1. Arginase, EC 3.5.3.1
   L-Arginine + H2O → Ornithine + Urea  (cytosol)
   Genes: WP_087130790.1

Glycine, serine and threonine metabolism
1. Betaine-aldehyde dehydrogenase, EC 1.2.1.8
   Betaine aldehyde + H2O + Nicotinamide adenine dinucleotide → Glycine betaine + 2 H+ + Nicotinamide adenine dinucleotide - reduced  (cytosol)
2. Glycine-cleavage complex, EC 1.4.4.2
   Glycine + H+ + Lipoylprotein → CO2 + S Aminomethyldihydrolipoylprotein  (cytosol)
   Genes: WP_087130652.1

Aromatic Compound degradation
1. Benzoylsuccinyl-CoA thiolase
   Coenzyme A + 4 H+ + O-Succinylbenzoyl-CoA ⇌ Succinyl-CoA + Benzoyl-CoA  (cytosol)
2. Succinyl:benzoate CoA transferase
   4 H+ + Succinyl-CoA + Benzoate ⇌ Succinate + Benzoyl-CoA  (cytosol)

Other Amino Acid Metabolism
1. Choline dehydrogenase, EC 1.1.1.1
   Choline + Nicotinamide adenine dinucleotide → Betaine aldehyde + H+ + Nicotinamide adenine dinucleotide - reduced  (cytosol)
   Genes: WP_087132378.1

Alternate Carbon and Nitrogen source, Amines and Polyamines Metabolism
1. CHOLINE-SULFATASE-RXN, EC 3.1.6.6
   H2O + Choline sulfate → Choline + H+ + Sulfate  (cytosol)
   Genes: WP_087132489.1

Folate biosynthesis
1. Dihydroneopterin aldolase
   Dihydroneopterin → Glycolaldehyde + 2 Amino 4 hydroxy 6 hydroxymethyl 7 8 dihydropteridine  (cytosol)
2. PABB, EC 2.6.1.85
   Chorismate + Ammonium → 4-amino-4-deoxychorismate + H2O  (cytosol)

UTP/CTP de novo Synthesis
1. DHORD3, EC 1.3.3.1
   (S)-Dihydroorotate + Menaquinone 6 ⇌ Orotate + Menaquinol 6  (cytosol)
   Genes: WP_087129835.1

Phenylacetyl-CoA pathway
1. 1,2-Dihydroxy-1,2-dihydrophenylacetyl-CoA Hydratase/Isomerase/Ketothiolase complex
   Coenzyme A + 2 H2O + 1,2-Dihydroxy-1,2-dihydrophenylacetyl-CoA → (3S)-3-Hydroxyadipyl-CoA + Acetyl-CoA + H+ + H2  (cytosol)
   Genes: (WP_087130541.1 and WP_087130552.1 and WP_087132381.1) or (WP_087130552.1 and WP_087132381.1 and WP_087133117.1)

Riboflavin metabolism
1. GTP cyclohydrolase II
   GTP + 3 H2O → Formate + 2 H+ + Diphosphate + 2 5 Diamino 6 hydroxy 4 5 phosphoribosylamino pyrimidine  (cytosol)
   Genes: WP_087130575.1
2. Diaminohydroxyphosphoribosylaminopyrimidine deaminase
   H+ + H2O + 2 5 Diamino 6 hydroxy 4 5 phosphoribosylamino pyrimidine → 5-Amino-6-(5'-phosphoribosylamino)uracil + Ammonium  (cytosol)
   Genes: WP_087130577.1

Fatty Acid Metabolism
1. Fatty acid oxidation (octadecanoate)
   ATP + 9 Coenzyme A + 8 Flavin adenine dinucleotide oxidized + 8 H2O + 8 Nicotinamide adenine dinucleotide + Octadecanoate (n-C18:0) → 9 Acetyl-CoA + AMP + 8 Flavin adenine dinucleotide reduced + 8 H+ + 8 Nicotinamide adenine dinucleotide - reduced + Diphosphate  (cytosol)
2. Fatty acid synthase  n C140, EC 2.3.1.85
   Dodecanoate (n-C12:0) + 3 H+ + Malonyl-CoA + 2 Nicotinamide adenine dinucleotide phosphate - reduced → CO2 + Coenzyme A + H2O + 2 Nicotinamide adenine dinucleotide phosphate + Tetradecanoate (n-C14:0)  (cytosol)
   Genes: WP_087130210.1

Membrane bioenergetics
1. FMN reductase  NADPH dependent
   FMN + H+ + Nicotinamide adenine dinucleotide phosphate - reduced → Nicotinamide adenine dinucleotide phosphate + Flavin mononucleotide reduced  (cytosol)

One carbon pool by folate
1. Glycine cleavage complex, EC 2.1.2.10
   5,6,7,8-Tetrahydrofolate + S Aminomethyldihydrolipoylprotein → 5,10-Methylenetetrahydrofolate + Ammonium + Dihydrolipolprotein  (cytosol)
   Genes: WP_087130650.1

Glucan Metabolism
1. Glucan hydrolysis by beta-1,4- and beta-1,3 glucosidase
   3 H2O + Beta-1,3/1,4-glucan (Barley, n=4, Glc beta1->3,4 Glc) → 4 D-Glucose  (cytosol)
   Genes: WP_087013774.1 or WP_087132652.1
2. Glucan hydrolysis by beta-1,4- and beta-1,3 glucosidase
   5 H2O + Beta-1,3/1,4-glucan (Barley, n=6, Glc beta1->3,4 Glc) → 6 D-Glucose  (cytosol)
   Genes: WP_087013774.1 or WP_087132652.1

Putative Transporters
1. 4-aminobutyrate/glutamate antiport
   4-Aminobutanoate [cytosol] + L-Glutamate [extracellular space] ⇌ L-Glutamate [cytosol] + 4-Aminobutanoate [extracellular space]
   Genes: WP_087132783.1
2. 3-hydroxycinnamic acid transport via proton symport, reversible
   3-hydroxycinnamic acid [extracellular space] + H+ [extracellular space] ⇌ 3-hydroxycinnamic acid [cytosol] + H+ [cytosol]

Nitrogen metabolism
1. GLYCL 2, EC 2.1.2.10
   CO2 + 5,10-Methylenetetrahydrofolate + Nicotinamide adenine dinucleotide - reduced + Ammonium → Glycine + Nicotinamide adenine dinucleotide + 5,6,7,8-Tetrahydrofolate  (cytosol)
   Genes: WP_087130650.1
2. Carboxylic acid dissociation
   CO2 + H2O ⇌ Carbonic acid  (cytosol)
   Genes: WP_087130609.1

Purine metabolism
1. Gnnuc, EC 3.2.2.8
   Guanosine + H2O → Guanine + D-Ribose  (cytosol)
   Genes: WP_087130032.1
2. Nucleoside diphosphate kinase  ATPIDP, EC 2.7.4.6
   ATP + IDP → ADP + ITP  (cytosol)
   Genes: WP_087132533.1

Glutathione metabolism
1. Glutathione peridoxase, EC 1.11.1.9
   2 Reduced glutathione + Hydrogen peroxide → Oxidized glutathione + 2 H2O  (cytosol)
   Genes: WP_087130295.1

Tyrosine metabolism
1. 2-hydroxyhepta-2,4-diene-1,7-dioate isomerase
   2-Hydroxyhepta-2-4-dienedioate ⇌ 2-Oxohept-3-ene-1,7-dioate  (cytosol)
   Genes: WP_087131048.1
2. 2-oxo-hept-3-ene-1,7-dioate hydratase, EC 4.2.1.-
   H2O + 2-Oxohept-3-ene-1,7-dioate → 2,4-Dihydroxyhept-2-enedioate  (cytosol)
   Genes: WP_087130524.1

Fatty acid elongation
1. B-ketoacyl synthetase (palmitate, n-C16:0), EC 2.3.1.85
   Acetyl-CoA + 20 H+ + 7 Malonyl-CoA + 14 Nicotinamide adenine dinucleotide phosphate - reduced → 7 CO2 + 8 Coenzyme A + 6 H2O + Hexadecanoate (n-C16:0) + 14 Nicotinamide adenine dinucleotide phosphate  (cytosol)
   Genes: WP_087130176.1 and WP_087130212.1

Channel-type facilitator
1. Potassium transport out via proton antiport
   Potassium [cytosol] + H+ [extracellular space] → H+ [cytosol] + Potassium [extracellular space]
   Genes: WP_087131972.1 or WP_087131975.1 or WP_087131978.1 or WP_087131984.1

Respiratory chain
1. LDH D1
   D-Lactate + Menaquinone 6 → Pyruvate + Menaquinol 6  (cytosol)

Laminarine Metabolism
1. Laminaribiase
   H2O + Laminaribiose → 2 D-Glucose  (cytosol)
   Genes: WP_087013774.1 or WP_087132652.1

Inositol phosphate metabolism
1. Myo Inositol 1 phosphate synthase, EC 5.5.1.4
   D-Glucose 6-phosphate → 1D-myo-Inositol 1-phosphate  (cytosol)

1 2 Propanediol Catabolism
1. Methylmalonate-semialdehyde dehydrogenase (propanol), EC 1.2.1.87
   Coenzyme A + Nicotinamide adenine dinucleotide + Propanal ⇌ H+ + Nicotinamide adenine dinucleotide - reduced + Propanoyl-CoA  (cytosol)
   Genes: WP_087132255.1

Inositol Metabolism
1. Methylmalonate-semialdehyde dehydrogenase (malonic semialdehyde), EC 1.2.1.27
   Coenzyme A + Malonate semialdehyde + Nicotinamide adenine dinucleotide → Acetyl-CoA + CO2 + Nicotinamide adenine dinucleotide - reduced  (cytosol)
   Genes: WP_087131879.1 or WP_087132255.1

Sulfur metabolism
1. Metanesulfonate reductase  NADPH2, EC 1.8.2.2
   3 H2O + 3 Nicotinamide adenine dinucleotide phosphate + Methanethiol ⇌ 4 H+ + Methanesulfonate + 3 Nicotinamide adenine dinucleotide phosphate - reduced  (cytosol)

Energy Metabolism
1. NAD:FAD oxidoreductase
   Flavin adenine dinucleotide reduced + 2 Nicotinamide adenine dinucleotide + Ferredoxin (reduced form 4:2) ⇌ Flavin adenine dinucleotide oxidized + 2 Nicotinamide adenine dinucleotide - reduced + Ferredoxin (oxidized form 4:2)  (cytosol)
   Genes: WP_087132262.1 and WP_087132263.1

Nicotinate and nicotinamide metabolism
1. NAPRTase, EC 2.4.2.11
   H+ + Nicotinate + 5-Phospho-alpha-D-ribose 1-diphosphate → Nicotinate D-ribonucleotide + Diphosphate  (cytosol)
   Genes: WP_087131287.1

Biomass and maintenance functions
1. Nucleoside-triphosphatase (ATP), EC 3.6.4.9
   ATP + H2O → ADP + H+ + Phosphate  (cytosol)
   Genes: WP_087130765.1 or WP_087132770.1 or WP_087132925.1
2. ATP maintenance requirement, EC 3.6.1.15, 3.6.1.3, 3.6.1.5
   ATP + H2O → ADP + H+ + Phosphate  (cytosol)
   Genes: none (spontaneous)

Photorespiration/Glyoxylate Degredation
1. Oxalate decarboxylase, EC 4.1.1.2
   H+ + Oxalate → CO2 + Formate  (cytosol)

Gluconeogenesis
1. Pyruvate dehydrogenase (lipoamide), EC 1.2.4.1
   H+ + Pyruvate + Lipoamide → CO2 + S-Acetyldihydrolipoamide  (cytosol)
   Genes: WP_087129869.1 or (WP_087130558.1 and WP_087132796.1)
2. Pyruvate dehydrogenase (dihydrolipoamide) reversible, EC 2.3.1.12
   Coenzyme A + S-Acetyldihydrolipoamide ⇌ Acetyl-CoA + Dihydrolipoamide  (cytosol)
   Genes: WP_087129677.1

Phenylalanine metabolism
1. Phenylacetyl-CoA oxygenase/reductase
   H2 + O2 + Phenylacetyl-CoA → 1,2-Dihydroxy-1,2-dihydrophenylacetyl-CoA  (cytosol)
   Genes: (WP_087130542.1 and WP_087130543.1 and WP_087130545.1 and WP_087131131.1 and WP_087132388.1) or (WP_087130543.1 and WP_087130545.1 and WP_087132387.1 and WP_087132388.1 and WP_087132389.1)

Respiration
1. Polyphosphate kinase
   ATP + Diphosphate → ADP + Inorganic triphosphate  (cytosol)
   Genes: WP_087129454.1 or WP_087130443.1
2. Polyphosphate kinase
   ATP + Phosphate → ADP + Diphosphate  (cytosol)
   Genes: WP_087130443.1

CoA Biosynthesis
1. 4'-Phosphopantothenate:L-cysteine ligase, EC 6.3.2.5
   D-4'-Phosphopantothenate + ATP + L-Cysteine → N-((R)-4-Phosphopantothenoyl)-L-cysteine + AMP + H+ + Diphosphate  (cytosol)
   Genes: WP_087133078.1

Alternate Carbon source
1. Raffinose hydrolase, EC 3.2.1.26
   H2O + Raffinose → D-Fructose + Melibiose  (periplasm)

Secondary transporters
1. D sorbitol transport in via proton symport
   H+ [extracellular space] + D-Sorbitol [extracellular space] → H+ [cytosol] + D-Sorbitol [cytosol]

Cofactor Metabolism
1. SHCHCS
   Isochorismate + Succinic semialdehyde → 2-Succinyl-6-hydroxy-2,4-cyclohexadiene-1-carboxylate + Pyruvate  (cytosol)
   Genes: WP_087130376.1

Oxidoreduction of electron transfer metabolites
1. Succinyl-coA reductase (NADPH), EC 1.2.1.76
   H+ + Nicotinamide adenine dinucleotide phosphate - reduced + Succinyl-CoA ⇌ Coenzyme A + Nicotinamide adenine dinucleotide phosphate + Succinic semialdehyde  (cytosol)
   Genes: WP_087130432.1

FUM transport
1. Succinate:fumarate antiporter
   Succinate [cytosol] + Fumarate [extracellular space] ⇌ Fumarate [cytosol] + Succinate [extracellular space]

Lipopolysaccharide biosynthesis
1. DTDP-4-dehydrorhamnose reductase, EC 1.1.1.133
   DTDP-L-rhamnose + Nicotinamide adenine dinucleotide phosphate ⇌ DTDP-4-dehydro-6-deoxy-L-mannose + H+ + Nicotinamide adenine dinucleotide phosphate - reduced  (cytosol)
   Genes: WP_087132296.1

Cofactor and Prosthetic Group Metabolism
1. Hydrogen peroxide reductase (thioredoxin), EC 1.11.1.16
   Hydrogen peroxide + Reduced thioredoxin → 2 H2O + Oxidized thioredoxin  (cytosol)
   Genes: WP_087130295.1 or (WP_087129696.1 and WP_087130764.1) or (WP_087130764.1 and WP_087133107.1)

Xylan Metabolism
1. Exo-xylosidase
   2 H2O + Xylotriose ⇌ 3 D-Xylose  (cytosol)
   Genes: WP_087013774.1 or WP_087132652.1
2. Exo-xylosidase
   H2O + Xylobiose ⇌ 2 D-Xylose  (cytosol)
   Genes: WP_087013774.1 or WP_087132652.1